One subsystem of Hypericibacter-adhaerens (paromita98/RECONSTRUCTION-OF-GENOME-SCALE-METABOLIC-MODEL), a genome-scale metabolic model of Hypericibacter adhaerens: 3 reactions.

reaction | equation | compartment | EC | gene rule | PMID
GDPmannose 3,5-epimerase | GDP-mannose <-> GDP-L-galactose | cytosol | 5.1.3.18 | - | -
rxn07493 | Phosphate + H+ + GDP-L-galactose -> GDP + L-Galactose 1-phosphate | cytosol | 2.7.7.69 | - | -
rxn07487 | GDP-mannose <-> GDP-L-gulose | cytosol | 5.1.3.18 | - | -

Subsystem: extended VTC2 cycle